Quinolate metabolism in Heliornis fulica

Class: Secondary metabolite metabolism. Proteins placed by automatic annotation (unreviewed entries).

Member: aminocarboxymuconate-semialdehyde decarboxylase (EC 4.1.1.45). Genes: Acmsd (HELFUL_R04748, A0A7L2B868)
  (2Z,4Z)-2-amino-3-carboxymuconate 6-semialdehyde + H(+) = 2-aminomuconate 6-semialdehyde + CO2 [RHEA:16557]
